Prephenate biosynthesis in Thermomonas carbonis

Class: Metabolic intermediate biosynthesis. Proteins placed by automatic annotation (unreviewed entries).

Sub-pathway: prephenate from chorismate
Step 1 of 1: chorismate mutase (EC 5.4.99.5); prephenate dehydratase (EC 4.2.1.51). Genes: pheA (H9L16_11550, A0A7G9SN82)
  chorismate = prephenate [RHEA:13897]
  prephenate + H(+) = 3-phenylpyruvate + CO2 + H2O [RHEA:21648]
